Fatty Acid Metabolism in Krasilnikoviella flava DSM 21481
Subsystem of EMBL GEMs Krasilnikoviella flava DSM 21481, a genome-scale metabolic model of Krasilnikoviella flava DSM 21481. It holds 3 reactions and 1 gene.
The model file names no subsystems; reactions are grouped by the subsystem or pathway that their identifiers have in BiGG, VMH, KEGG or MetaCyc, so a group may be only a fragment of its pathway.

1. FAO11
   ATP + 8 CoA + 6 FAD + 7 H2O + Hexadecenoate (n-C16:1) + 7 NAD+ => 8 Acetyl-CoA + AMP + 6 FADH2 + 7 H+ + 7 NADH + Diphosphate  (cytosol)

2. Fatty acid oxidation (octadecanoate) (FAO3)
   ATP + 9 CoA + 8 FAD + 8 H2O + 8 NAD+ + Octadecanoate (n-C18:0) => 9 Acetyl-CoA + AMP + 8 FADH2 + 8 H+ + 8 NADH + Diphosphate  (cytosol)

3. Fatty acid synthase  n C140 (FAS140), EC 2.3.1.85
   Dodecanoate (n-C12:0) + 3 H+ + Malonyl-CoA + 2 NADPH => CO2 + CoA + H2O + 2 NADP+ + Tetradecanoate (n-C14:0)  (cytosol)
   Genes: WP_079574896.1